Sec pathway in Ectobacillus JY-23

Genome GCF_023022965.1 (Bacilli); 7 of 9 orthologous groups present.

- SecA, Preprotein translocase subunit SecA (COG0653): MUG87_RS10920 (WP_247082005.1, 835 aa)
- SecE, Preprotein translocase subunit SecE (COG0690): MUG87_RS13155 (WP_247082760.1, 59 aa)
- SecG, Protein translocase subunit SecG (COG1314): MUG87_RS10750 (WP_247081933.1, 78 aa)
- SecY, Preprotein translocase subunit SecY (COG0201): MUG87_RS13325 (WP_247082781.1, 432 aa)
- Srp, Signal recognition particle GTPase Srp/Ffh (COG0541): MUG87_RS05975 (WP_247086458.1, 447 aa)
- FtsY, Signal recognition particle GTPase FtsY (COG0552): MUG87_RS05985 (WP_247086462.1, 327 aa)
- YidC, Membrane protein insertase Oxa1/YidC/SpoIIIJ (COG0706): MUG87_RS11285 (WP_247082141.1, 260 aa), MUG87_RS12545 (WP_247082610.1, 253 aa)
Not found in this genome: SecB (COG1952), Oxa1 (COG1422)
